Organism: Humulus lupulus
Source: PlantRegMap
Method: promoter scan with the factor's binding motif, no further support

Genes with the motif in their promoter (502):
HL.SW.v1.0.G044012, HL.SW.v1.0.G018928, HL.SW.v1.0.G033551, HL.SW.v1.0.G019758, HL.SW.v1.0.G032718, HL.SW.v1.0.G010854, HL.SW.v1.0.G022195, HL.SW.v1.0.G005688, HL.SW.v1.0.G022482, HL.SW.v1.0.G026099, HL.SW.v1.0.G011236, HL.SW.v1.0.G002375, HL.SW.v1.0.G007510, HL.SW.v1.0.G017266, HL.SW.v1.0.G003885, HL.SW.v1.0.G007222, HL.SW.v1.0.G035661, HL.SW.v1.0.G008633, HL.SW.v1.0.G044064, HL.SW.v1.0.G034299, HL.SW.v1.0.G021478, HL.SW.v1.0.G026770, HL.SW.v1.0.G033901, HL.SW.v1.0.G020403, HL.SW.v1.0.G011685,
HL.SW.v1.0.G041995, HL.SW.v1.0.G018730, HL.SW.v1.0.G044333, HL.SW.v1.0.G022308, HL.SW.v1.0.G024093, HL.SW.v1.0.G025272, HL.SW.v1.0.G003757, HL.SW.v1.0.G016305, HL.SW.v1.0.G020588, HL.SW.v1.0.G018025, HL.SW.v1.0.G013321, HL.SW.v1.0.G044423, HL.SW.v1.0.G028450, HL.SW.v1.0.G015463, HL.SW.v1.0.G022895, HL.SW.v1.0.G014198, HL.SW.v1.0.G043444, HL.SW.v1.0.G005867, HL.SW.v1.0.G045120, HL.SW.v1.0.G017389, HL.SW.v1.0.G011422, HL.SW.v1.0.G033441, HL.SW.v1.0.G029807, HL.SW.v1.0.G042639, HL.SW.v1.0.G036609,
HL.SW.v1.0.G019838, HL.SW.v1.0.G029230, HL.SW.v1.0.G038186, HL.SW.v1.0.G031068, HL.SW.v1.0.G016325, HL.SW.v1.0.G034412, HL.SW.v1.0.G028163, HL.SW.v1.0.G015688, HL.SW.v1.0.G018389, HL.SW.v1.0.G003734, HL.SW.v1.0.G043963, HL.SW.v1.0.G043156, HL.SW.v1.0.G008604, HL.SW.v1.0.G016621, HL.SW.v1.0.G018425, HL.SW.v1.0.G027545, HL.SW.v1.0.G010156, HL.SW.v1.0.G015025, HL.SW.v1.0.G004184, HL.SW.v1.0.G025417, HL.SW.v1.0.G008888, HL.SW.v1.0.G016134, HL.SW.v1.0.G036533, HL.SW.v1.0.G041309, HL.SW.v1.0.G003289,
HL.SW.v1.0.G011084, HL.SW.v1.0.G031858, HL.SW.v1.0.G029041, HL.SW.v1.0.G032060, HL.SW.v1.0.G024946, HL.SW.v1.0.G036534, HL.SW.v1.0.G005081, HL.SW.v1.0.G023515, HL.SW.v1.0.G035396, HL.SW.v1.0.G035299, HL.SW.v1.0.G020696, HL.SW.v1.0.G038283, HL.SW.v1.0.G020517, HL.SW.v1.0.G008439, HL.SW.v1.0.G032540, HL.SW.v1.0.G044635, HL.SW.v1.0.G002155, HL.SW.v1.0.G034482, HL.SW.v1.0.G012731, HL.SW.v1.0.G029166, HL.SW.v1.0.G015308, HL.SW.v1.0.G010934, HL.SW.v1.0.G008777, HL.SW.v1.0.G041045, HL.SW.v1.0.G032374,
HL.SW.v1.0.G027794, HL.SW.v1.0.G007867, HL.SW.v1.0.G029525, HL.SW.v1.0.G021812, HL.SW.v1.0.G035536, HL.SW.v1.0.G002731, HL.SW.v1.0.G041126, HL.SW.v1.0.G028576, HL.SW.v1.0.G017295, HL.SW.v1.0.G031344, HL.SW.v1.0.G001145, HL.SW.v1.0.G031834, HL.SW.v1.0.G004816, HL.SW.v1.0.G037966, HL.SW.v1.0.G020600, HL.SW.v1.0.G006167, HL.SW.v1.0.G030199, HL.SW.v1.0.G016646, HL.SW.v1.0.G041134, HL.SW.v1.0.G040642, HL.SW.v1.0.G006672, HL.SW.v1.0.G035189, HL.SW.v1.0.G035243, HL.SW.v1.0.G036872, HL.SW.v1.0.G010024,
HL.SW.v1.0.G009797, HL.SW.v1.0.G008582, HL.SW.v1.0.G004933, HL.SW.v1.0.G021477, HL.SW.v1.0.G001762, HL.SW.v1.0.G046713, HL.SW.v1.0.G035251, HL.SW.v1.0.G022953, HL.SW.v1.0.G038736, HL.SW.v1.0.G013626, HL.SW.v1.0.G002614, HL.SW.v1.0.G015014, HL.SW.v1.0.G006595, HL.SW.v1.0.G043005, HL.SW.v1.0.G032284, HL.SW.v1.0.G034366, HL.SW.v1.0.G008082, HL.SW.v1.0.G046436, HL.SW.v1.0.G022780, HL.SW.v1.0.G030933, HL.SW.v1.0.G036199, HL.SW.v1.0.G009820, HL.SW.v1.0.G014478, HL.SW.v1.0.G009215, HL.SW.v1.0.G033234,
HL.SW.v1.0.G009440, HL.SW.v1.0.G035487, HL.SW.v1.0.G016538, HL.SW.v1.0.G002784, HL.SW.v1.0.G022985, HL.SW.v1.0.G022231, HL.SW.v1.0.G008255, HL.SW.v1.0.G043220, HL.SW.v1.0.G014724, HL.SW.v1.0.G031528, HL.SW.v1.0.G040223, HL.SW.v1.0.G021135, HL.SW.v1.0.G037786, HL.SW.v1.0.G018816, HL.SW.v1.0.G039926, HL.SW.v1.0.G001367, HL.SW.v1.0.G033402, HL.SW.v1.0.G006939, HL.SW.v1.0.G027403, HL.SW.v1.0.G007635, HL.SW.v1.0.G035636, HL.SW.v1.0.G025841, HL.SW.v1.0.G034111, HL.SW.v1.0.G012151, HL.SW.v1.0.G028164,
HL.SW.v1.0.G000247, HL.SW.v1.0.G008717, HL.SW.v1.0.G026803, HL.SW.v1.0.G002487, HL.SW.v1.0.G012067, HL.SW.v1.0.G014596, HL.SW.v1.0.G038199, HL.SW.v1.0.G002313, HL.SW.v1.0.G017114, HL.SW.v1.0.G001326, HL.SW.v1.0.G046064, HL.SW.v1.0.G036936, HL.SW.v1.0.G021824, HL.SW.v1.0.G034868, HL.SW.v1.0.G026101, HL.SW.v1.0.G023472, HL.SW.v1.0.G021731, HL.SW.v1.0.G012494, HL.SW.v1.0.G006474, HL.SW.v1.0.G004049, HL.SW.v1.0.G011895, HL.SW.v1.0.G006171, HL.SW.v1.0.G000822, HL.SW.v1.0.G011188, HL.SW.v1.0.G033488,
HL.SW.v1.0.G006196, HL.SW.v1.0.G001629, HL.SW.v1.0.G020245, HL.SW.v1.0.G019538, HL.SW.v1.0.G022606, HL.SW.v1.0.G017893, HL.SW.v1.0.G017267, HL.SW.v1.0.G036893, HL.SW.v1.0.G010096, HL.SW.v1.0.G002884, HL.SW.v1.0.G030782, HL.SW.v1.0.G037416, HL.SW.v1.0.G034927, HL.SW.v1.0.G023003, HL.SW.v1.0.G002778, HL.SW.v1.0.G013831, HL.SW.v1.0.G007683, HL.SW.v1.0.G006229, HL.SW.v1.0.G007085, HL.SW.v1.0.G043778, HL.SW.v1.0.G010209, HL.SW.v1.0.G013918, HL.SW.v1.0.G000307, HL.SW.v1.0.G020593, HL.SW.v1.0.G033126,
HL.SW.v1.0.G003800, HL.SW.v1.0.G037474, HL.SW.v1.0.G010544, HL.SW.v1.0.G017034, HL.SW.v1.0.G018731, HL.SW.v1.0.G002786, HL.SW.v1.0.G004546, HL.SW.v1.0.G007002, HL.SW.v1.0.G008285, HL.SW.v1.0.G015537, HL.SW.v1.0.G014141, HL.SW.v1.0.G009917, HL.SW.v1.0.G040767, HL.SW.v1.0.G017861, HL.SW.v1.0.G033125, HL.SW.v1.0.G002591, HL.SW.v1.0.G001461, HL.SW.v1.0.G004782, HL.SW.v1.0.G024918, HL.SW.v1.0.G027182, HL.SW.v1.0.G002459, HL.SW.v1.0.G012212, HL.SW.v1.0.G037564, HL.SW.v1.0.G035144, HL.SW.v1.0.G034547,
HL.SW.v1.0.G010778, HL.SW.v1.0.G001770, HL.SW.v1.0.G041331, HL.SW.v1.0.G031780, HL.SW.v1.0.G020054, HL.SW.v1.0.G004875, HL.SW.v1.0.G041214, HL.SW.v1.0.G030412, HL.SW.v1.0.G007763, HL.SW.v1.0.G025723, HL.SW.v1.0.G034503, HL.SW.v1.0.G034483, HL.SW.v1.0.G011312, HL.SW.v1.0.G018282, HL.SW.v1.0.G031163, HL.SW.v1.0.G044431, HL.SW.v1.0.G038050, HL.SW.v1.0.G018532, HL.SW.v1.0.G023633, HL.SW.v1.0.G015806, HL.SW.v1.0.G017964, HL.SW.v1.0.G011475, HL.SW.v1.0.G030507, HL.SW.v1.0.G039257, HL.SW.v1.0.G035948,
HL.SW.v1.0.G033954, HL.SW.v1.0.G012271, HL.SW.v1.0.G022153, HL.SW.v1.0.G041864, HL.SW.v1.0.G028338, HL.SW.v1.0.G023983, HL.SW.v1.0.G022208, HL.SW.v1.0.G017288, HL.SW.v1.0.G020954, HL.SW.v1.0.G034172, HL.SW.v1.0.G019019, HL.SW.v1.0.G014546, HL.SW.v1.0.G001522, HL.SW.v1.0.G012361, HL.SW.v1.0.G004031, HL.SW.v1.0.G043846, HL.SW.v1.0.G031348, HL.SW.v1.0.G002762, HL.SW.v1.0.G018049, HL.SW.v1.0.G007128, HL.SW.v1.0.G008176, HL.SW.v1.0.G003777, HL.SW.v1.0.G038011, HL.SW.v1.0.G029772, HL.SW.v1.0.G002714,
HL.SW.v1.0.G006514, HL.SW.v1.0.G001809, HL.SW.v1.0.G020663, HL.SW.v1.0.G041823, HL.SW.v1.0.G008409, HL.SW.v1.0.G024105, HL.SW.v1.0.G021941, HL.SW.v1.0.G018843, HL.SW.v1.0.G015763, HL.SW.v1.0.G008643, HL.SW.v1.0.G045520, HL.SW.v1.0.G041272, HL.SW.v1.0.G041761, HL.SW.v1.0.G024398, HL.SW.v1.0.G026033, HL.SW.v1.0.G019400, HL.SW.v1.0.G044029, HL.SW.v1.0.G015329, HL.SW.v1.0.G012964, HL.SW.v1.0.G036035, HL.SW.v1.0.G030796, HL.SW.v1.0.G039879, HL.SW.v1.0.G032138, HL.SW.v1.0.G020398, HL.SW.v1.0.G032221,
HL.SW.v1.0.G026663, HL.SW.v1.0.G023159, HL.SW.v1.0.G040958, HL.SW.v1.0.G021553, HL.SW.v1.0.G032927, HL.SW.v1.0.G040049, HL.SW.v1.0.G028639, HL.SW.v1.0.G040442, HL.SW.v1.0.G046046, HL.SW.v1.0.G019111, HL.SW.v1.0.G013480, HL.SW.v1.0.G027985, HL.SW.v1.0.G004811, HL.SW.v1.0.G012525, HL.SW.v1.0.G005589, HL.SW.v1.0.G009904, HL.SW.v1.0.G028893, HL.SW.v1.0.G005398, HL.SW.v1.0.G034593, HL.SW.v1.0.G014776, HL.SW.v1.0.G039353, HL.SW.v1.0.G022212, HL.SW.v1.0.G005340, HL.SW.v1.0.G024362, HL.SW.v1.0.G034752,
HL.SW.v1.0.G021526, HL.SW.v1.0.G039055, HL.SW.v1.0.G018321, HL.SW.v1.0.G008034, HL.SW.v1.0.G006940, HL.SW.v1.0.G002787, HL.SW.v1.0.G036535, HL.SW.v1.0.G003304, HL.SW.v1.0.G031302, HL.SW.v1.0.G026007, HL.SW.v1.0.G008221, HL.SW.v1.0.G008283, HL.SW.v1.0.G019884, HL.SW.v1.0.G007065, HL.SW.v1.0.G005239, HL.SW.v1.0.G007212, HL.SW.v1.0.G001671, HL.SW.v1.0.G027025, HL.SW.v1.0.G016085, HL.SW.v1.0.G027358, HL.SW.v1.0.G021895, HL.SW.v1.0.G031849, HL.SW.v1.0.G035470, HL.SW.v1.0.G001536, HL.SW.v1.0.G006941,
HL.SW.v1.0.G000284, HL.SW.v1.0.G006444, HL.SW.v1.0.G023848, HL.SW.v1.0.G013670, HL.SW.v1.0.G019600, HL.SW.v1.0.G006942, HL.SW.v1.0.G011519, HL.SW.v1.0.G009359, HL.SW.v1.0.G030932, HL.SW.v1.0.G031501, HL.SW.v1.0.G015248, HL.SW.v1.0.G033603, HL.SW.v1.0.G032587, HL.SW.v1.0.G041079, HL.SW.v1.0.G024866, HL.SW.v1.0.G046005, HL.SW.v1.0.G003422, HL.SW.v1.0.G030228, HL.SW.v1.0.G015864, HL.SW.v1.0.G024328, HL.SW.v1.0.G014597, HL.SW.v1.0.G038871, HL.SW.v1.0.G043513, HL.SW.v1.0.G046656, HL.SW.v1.0.G037787,
HL.SW.v1.0.G030947, HL.SW.v1.0.G013307, HL.SW.v1.0.G013588, HL.SW.v1.0.G021476, HL.SW.v1.0.G021479, HL.SW.v1.0.G025843, HL.SW.v1.0.G021475, HL.SW.v1.0.G019650, HL.SW.v1.0.G030791, HL.SW.v1.0.G012270, HL.SW.v1.0.G000726, HL.SW.v1.0.G035687, HL.SW.v1.0.G046311, HL.SW.v1.0.G014130, HL.SW.v1.0.G037960, HL.SW.v1.0.G035635, HL.SW.v1.0.G033703, HL.SW.v1.0.G003939, HL.SW.v1.0.G026924, HL.SW.v1.0.G018849, HL.SW.v1.0.G044648, HL.SW.v1.0.G030138, HL.SW.v1.0.G022459, HL.SW.v1.0.G011473, HL.SW.v1.0.G007046,
HL.SW.v1.0.G011091, HL.SW.v1.0.G029020, HL.SW.v1.0.G010554, HL.SW.v1.0.G028018, HL.SW.v1.0.G021330, HL.SW.v1.0.G010327, HL.SW.v1.0.G016619, HL.SW.v1.0.G023706, HL.SW.v1.0.G019976, HL.SW.v1.0.G013496, HL.SW.v1.0.G000506, HL.SW.v1.0.G008870, HL.SW.v1.0.G008256, HL.SW.v1.0.G006293, HL.SW.v1.0.G016191, HL.SW.v1.0.G037587, HL.SW.v1.0.G010226, HL.SW.v1.0.G031527, HL.SW.v1.0.G037384, HL.SW.v1.0.G045255, HL.SW.v1.0.G044681, HL.SW.v1.0.G018153, HL.SW.v1.0.G008178, HL.SW.v1.0.G034803, HL.SW.v1.0.G046716,
HL.SW.v1.0.G015314, HL.SW.v1.0.G027111, HL.SW.v1.0.G006371, HL.SW.v1.0.G001100, HL.SW.v1.0.G025883, HL.SW.v1.0.G020504, HL.SW.v1.0.G006689, HL.SW.v1.0.G028423, HL.SW.v1.0.G012725, HL.SW.v1.0.G035928, HL.SW.v1.0.G002722, HL.SW.v1.0.G023837, HL.SW.v1.0.G031499, HL.SW.v1.0.G006943, HL.SW.v1.0.G042100, HL.SW.v1.0.G035339, HL.SW.v1.0.G046423, HL.SW.v1.0.G010988, HL.SW.v1.0.G016662, HL.SW.v1.0.G002555, HL.SW.v1.0.G041402, HL.SW.v1.0.G043276, HL.SW.v1.0.G005168, HL.SW.v1.0.G017726, HL.SW.v1.0.G036892,
HL.SW.v1.0.G030122, HL.SW.v1.0.G030154, HL.SW.v1.0.G004268, HL.SW.v1.0.G034554, HL.SW.v1.0.G043355, HL.SW.v1.0.G000044, HL.SW.v1.0.G028776, HL.SW.v1.0.G024258, HL.SW.v1.0.G031810, HL.SW.v1.0.G023725, HL.SW.v1.0.G010471, HL.SW.v1.0.G016008, HL.SW.v1.0.G022200, HL.SW.v1.0.G045148, HL.SW.v1.0.G034970, HL.SW.v1.0.G043660, HL.SW.v1.0.G042664, HL.SW.v1.0.G027712, HL.SW.v1.0.G002183, HL.SW.v1.0.G014051, HL.SW.v1.0.G003665, HL.SW.v1.0.G012750, HL.SW.v1.0.G021132, HL.SW.v1.0.G008720, HL.SW.v1.0.G000422,
HL.SW.v1.0.G010208, HL.SW.v1.0.G032884

Regulon: HL.SW.v1.0.G017778 targets
